Pathway: Ascorbate and aldarate metabolism - Metabacillus sediminis
KEGG pathway msee00053
Organism: Metabacillus sediminis (Prokaryotes > Bacteria > Bacilli > Metabacillus)
Derived from the reference map by orthology, which does not show that the pathway is active here.
Only part of this genome's gene assignments is listed here.
Class: Metabolism > Carbohydrate metabolism

Reactions
- D-Glucuronolactone <=> D-Glucarate. D-Glucuronolactone + NAD+ + 2 H2O <=> D-Glucarate + NADH + H+ (R02957, EC 1.2.1.3). Catalysed by aldehyde dehydrogenase (NAD+): WCV65_02040, WCV65_05670.
- 2,5-Dioxopentanoate <=> 2-Oxoglutarate. 2,5-Dioxopentanoate + NADP+ + H2O <=> 2-Oxoglutarate + NADPH + H+ (R00264, EC 1.2.1.3). Catalysed by aldehyde dehydrogenase (NAD+): WCV65_02040, WCV65_05670.
